Organism: Thellungiella parvula
Source: PlantRegMap
Method: promoter motif matches that lie in conserved elements or pass the FunTFBS conservation filter

Targets with a functional binding site (FunTFBS) (37):
Tp1g05350, Tp1g05360, Tp1g12610, Tp1g15720, Tp1g17150, Tp1g22160, Tp1g34440, Tp1g38750, Tp2g13420, Tp2g14370, Tp2g20040, Tp2g22470, Tp2g28750, Tp2g29690, Tp2g29700, Tp2g30360, Tp3g07300, Tp3g07310, Tp3g19650, Tp3g20170, Tp4g00150, Tp4g19940, Tp4g21820, Tp4g27070, Tp4g27700,
Tp4g28830, Tp5g04210, Tp5g13410, Tp5g22290, Tp5g27870, Tp5g32600, Tp6g13550, Tp6g13560, Tp6g27950, Tp6g31440, Tp6g35510, Tp6g37640

Targets with a motif in a conserved element (70):
Tp1g04530, Tp1g07370, Tp1g15750, Tp1g16650, Tp1g17290, Tp1g17720, Tp1g18300, Tp1g21660, Tp1g22410, Tp1g22630, Tp1g29610, Tp1g37370, Tp2g04680, Tp2g04800, Tp2g08900, Tp2g15580, Tp2g16240, Tp2g18970, Tp2g24290, Tp2g25240, Tp2g30200, Tp3g00170, Tp3g00240, Tp3g01810, Tp3g07800,
Tp3g08950, Tp3g11200, Tp3g15580, Tp3g20550, Tp3g29120, Tp3g30100, Tp4g10970, Tp4g16530, Tp4g17290, Tp4g18530, Tp4g20990, Tp4g21000, Tp4g25170, Tp4g28400, Tp4g29200, Tp4g29230, Tp5g05790, Tp5g07160, Tp5g07460, Tp5g08600, Tp5g08700, Tp5g08850, Tp5g10560, Tp5g24520, Tp5g26240,
Tp5g29450, Tp5g29890, Tp5g34770, Tp6g12300, Tp6g16190, Tp6g17070, Tp6g22580, Tp6g26110, Tp6g38190, Tp6g40150, Tp7g16600, Tp7g19230, Tp7g20840, Tp7g24080, Tp7g26000, Tp7g26220, Tp7g26260, Tp7g27620, Tp7g31410, Tp7g37000

Regulon: Tp6g04460 targets
